A KEGG organism pathway
Organism: Pochonia chlamydosporia (Eukaryotes > Fungi > Ascomycetes > Sordariomycetes)
Genes are placed on KEGG's reference pathway by orthology. The organism may not use every step.
Only part of this genome's gene assignments is listed here.

Reaction sequence 1
Step 1: Pyruvate + Thiamin diphosphate => 2-(alpha-Hydroxyethyl)thiamine diphosphate. Pyruvate + Thiamin diphosphate <=> 2-(alpha-Hydroxyethyl)thiamine diphosphate + CO2 (R00014, EC 1.2.4.1). Catalysed by pyruvate dehydrogenase E1 component subunit alpha: VFPPC_04435; pyruvate dehydrogenase E1 component subunit beta: VFPPC_06614.
Step 2: 2-(alpha-Hydroxyethyl)thiamine diphosphate + Enzyme N6-(lipoyl)lysine <=> [Dihydrolipoyllysine-residue acetyltransferase] S-acetyldihydrolipoyllysine + Thiamin diphosphate (R03270, EC 1.2.4.1). Catalysed by pyruvate dehydrogenase E1 component subunit alpha: VFPPC_04435; pyruvate dehydrogenase E1 component subunit beta: VFPPC_06614.
Step 3: [Dihydrolipoyllysine-residue acetyltransferase] S-acetyldihydrolipoyllysine <=> Acetyl-CoA + Enzyme N6-(dihydrolipoyl)lysine. Acetyl-CoA + Enzyme N6-(dihydrolipoyl)lysine <=> CoA + [Dihydrolipoyllysine-residue acetyltransferase] S-acetyldihydrolipoyllysine (R02569, EC 2.3.1.12). Catalysed by pyruvate dehydrogenase E2 component (dihydrolipoyllysine-residue acetyltransferase): VFPPC_07136.
- Alternative to steps 1-3: Pyruvate => Acetyl-CoA. Pyruvate + CoA + NAD+ <=> Acetyl-CoA + CO2 + NADH + H+ (R00209, EC 1.2.1.104). Catalysed by pyruvate dehydrogenase E1 component subunit alpha: VFPPC_04435; pyruvate dehydrogenase E1 component subunit beta: VFPPC_06614; dihydrolipoyl dehydrogenase: VFPPC_08178; pyruvate dehydrogenase E2 component (dihydrolipoyllysine-residue acetyltransferase): VFPPC_07136.
Step 4: Enzyme N6-(dihydrolipoyl)lysine <=> Enzyme N6-(lipoyl)lysine. Enzyme N6-(dihydrolipoyl)lysine + NAD+ <=> Enzyme N6-(lipoyl)lysine + NADH + H+ (R07618, EC 1.8.1.4). Catalysed by dihydrolipoyl dehydrogenase: VFPPC_08178.

Further reactions
- (S)-Malate <=> Pyruvate + CO2. (S)-Malate + NADP+ <=> Pyruvate + CO2 + NADPH + H+ (R00216, EC 1.1.1.40). Catalysed by malate dehydrogenase (oxaloacetate-decarboxylating)(NADP+): VFPPC_05671.
- Acetyl phosphate <=> Acetate. ATP + Acetate <=> ADP + Acetyl phosphate (R00315, EC 2.7.2.1). Catalysed by acetate kinase: VFPPC_13862.
- Oxaloacetate <=> (S)-Malate. (S)-Malate + NAD+ <=> Oxaloacetate + NADH + H+ (R00342, EC 1.1.1.37). Catalysed by malate dehydrogenase: VFPPC_03200, VFPPC_07063.
- Pyruvate <=> Phosphoenolpyruvate. ATP + Pyruvate + H2O <=> AMP + Phosphoenolpyruvate + Orthophosphate (R00199, EC 2.7.9.2). Catalysed by pyruvate, water dikinase: VFPPC_03902.
- Phosphoenolpyruvate => Pyruvate. ATP + Pyruvate <=> ADP + Phosphoenolpyruvate (R00200, EC 2.7.1.40). Catalysed by pyruvate kinase: VFPPC_09763.
- Acetate <=> Acetyl adenylate. ATP + Acetate <=> Diphosphate + Acetyl adenylate (R00316, EC 6.2.1.1). Catalysed by acetyl-CoA synthetase: VFPPC_00799.
- Acetyl adenylate <=> Acetyl-CoA. Acetyl adenylate + CoA <=> AMP + Acetyl-CoA (R00236, EC 6.2.1.1). Catalysed by acetyl-CoA synthetase: VFPPC_00799.
- Acetyl-CoA => Acetoacetyl-CoA. 2 Acetyl-CoA <=> CoA + Acetoacetyl-CoA (R00238, EC 2.3.1.9). Catalysed by acetyl-CoA C-acetyltransferase: VFPPC_05244, VFPPC_06218, VFPPC_09682, VFPPC_11635.
- Acetyl-CoA => (R)-2-Hydroxybutane-1,2,4-tricarboxylate. Acetyl-CoA + H2O + 2-Oxoglutarate <=> (R)-2-Hydroxybutane-1,2,4-tricarboxylate + CoA (R00271, EC 2.3.3.14). Catalysed by homocitrate synthase: VFPPC_01004, VFPPC_01351.
- Acetyl-CoA => (S)-Malate. (S)-Malate + CoA <=> Acetyl-CoA + H2O + Glyoxylate (R00472, EC 2.3.3.9). Catalysed by malate synthase: VFPPC_15834.
- (S)-Malate <=> Pyruvate. (S)-Malate + NAD+ <=> Pyruvate + CO2 + NADH + H+ (R00214, EC 1.1.1.38). Catalysed by malate dehydrogenase (oxaloacetate-decarboxylating): VFPPC_08860.
- Pyruvate => Oxaloacetate. ATP + Pyruvate + HCO3- <=> ADP + Orthophosphate + Oxaloacetate (R00344, EC 6.4.1.1). Catalysed by pyruvate carboxylase: VFPPC_00230, VFPPC_17421.
- Acetyl-CoA => Malonyl-CoA. ATP + Acetyl-CoA + HCO3- <=> ADP + Orthophosphate + Malonyl-CoA (R00742, EC 6.4.1.2). Catalysed by acetyl-CoA carboxylase / biotin carboxylase 1: VFPPC_02234.
- Acetyl-CoA => alpha-Isopropylmalate. alpha-Isopropylmalate + CoA <=> Acetyl-CoA + 3-Methyl-2-oxobutanoic acid + H2O (R01213, EC 2.3.3.13). Catalysed by 2-isopropylmalate synthase: VFPPC_11433, VFPPC_17805.
- (R)-Lactate => Pyruvate. (R)-Lactate + 2 Ferricytochrome c <=> Pyruvate + 2 Ferrocytochrome c + 2 H+ (R00197, EC 1.1.2.4). Catalysed by D-lactate dehydrogenase (cytochrome): VFPPC_08474, VFPPC_12796.
- Pyruvate => (R)-Lactate. Pyruvate + (R)-2-Hydroxyglutarate <=> (R)-Lactate + 2-Oxoglutarate (R11593, EC 1.1.99.40). Catalysed by (R)-2-hydroxyglutarate---pyruvate transhydrogenase: VFPPC_02734.
- Oxaloacetate <=> Phosphoenolpyruvate. ATP + Oxaloacetate <=> ADP + Phosphoenolpyruvate + CO2 (R00341, EC 4.1.1.49). Catalysed by phosphoenolpyruvate carboxykinase (ATP): VFPPC_13068.
- Phosphoenolpyruvate => Pyruvate. Nucleoside triphosphate + Pyruvate <=> NDP + Phosphoenolpyruvate (R02320, EC 2.7.1.40). Catalysed by pyruvate kinase: VFPPC_09763.
- (S)-Malate <=> Fumarate. (S)-Malate <=> Fumarate + H2O (R01082, EC 4.2.1.2). Catalysed by fumarate hydratase, class II: VFPPC_04755.
- (S)-Lactate => Pyruvate. (S)-Lactate + 2 Ferricytochrome c <=> Pyruvate + 2 Ferrocytochrome c + 2 H+ (R00196, EC 1.1.2.3). Catalysed by L-lactate dehydrogenase (cytochrome): VFPPC_09687, VFPPC_12818, VFPPC_15670.
- (S)-Lactate => Acetate. (S)-Lactate + Oxygen <=> Acetate + CO2 + H2O (R00319, EC 1.13.12.4). Catalysed by lactate 2-monooxygenase: VFPPC_00378.
- Ethanol <=> Acetaldehyde. Ethanol + NADP+ <=> Acetaldehyde + NADPH + H+ (R00746, EC 1.1.1.2). Catalysed by alcohol dehydrogenase (NADP+): VFPPC_02157, VFPPC_05715, VFPPC_06384, VFPPC_16715.
- Acetaldehyde <=> Acetate. Acetaldehyde + NAD+ + H2O <=> Acetate + NADH + H+ (R00710, EC 1.2.1.3). Catalysed by aldehyde dehydrogenase (NAD+): VFPPC_00069, VFPPC_00882, VFPPC_02061, VFPPC_02636, VFPPC_04116, VFPPC_07157, VFPPC_09723, VFPPC_13519, VFPPC_16708, VFPPC_16943.
- Ethanol <=> Acetaldehyde. Ethanol + NAD+ <=> Acetaldehyde + NADH + H+ (R00754, EC 1.1.1.1). Catalysed by S-(hydroxymethyl)glutathione dehydrogenase / alcohol dehydrogenase: VFPPC_18103; alcohol dehydrogenase, propanol-preferring: VFPPC_01046, VFPPC_03898, VFPPC_05706, VFPPC_06540, VFPPC_10725.
- (R)-S-Lactoylglutathione => (R)-Lactate. (R)-S-Lactoylglutathione + H2O <=> Glutathione + (R)-Lactate (R01736, EC 3.1.2.6). Catalysed by hydroxyacylglutathione hydrolase: VFPPC_16473.
- Methylglyoxal => (R)-Lactate. (R)-Lactate <=> Methylglyoxal + H2O (R09796, EC 4.2.1.130). Catalysed by D-lactate dehydratase: VFPPC_14945.
- (R)-S-Lactoylglutathione <=> Methylglyoxal. (R)-S-Lactoylglutathione <=> Glutathione + Methylglyoxal (R02530, EC 4.4.1.5). Catalysed by lactoylglutathione lyase: VFPPC_01562, VFPPC_05293.

The pathway described above: Pyruvate metabolism - Pochonia chlamydosporia
KEGG pathway pchm00620
Class: Metabolism > Carbohydrate metabolism

Modules complete in this genome
- Pyruvate oxidation, pyruvate => acetyl-CoA (M00307)
